Organism: Facklamia miroungae. Proteins placed by automatic annotation (unreviewed entries).

Other members. Genes: lspA (SAMN05421791_101174, A0A1G7P9S7)

Pathway: lipoprotein biosynthesis (signal peptide cleavage) (protein modification) in Facklamia miroungae.
